AGORA2 Leuconostoc pseudomesenteroides ERR2221296: Nucleotide salvage pathway
Organism: Leuconostoc pseudomesenteroides ERR2221296
4 reactions and 6 genes.
Reactions are grouped by the subsystem they have in other AGORA2 strains.

- Adenine + 5-Phospho-alpha-D-ribose 1-diphosphate → AMP + Diphosphate in the cytoplasm. Adenine Phosphoribosyltransferase (EC 2.4.2.7, 2.4.2.8), encoded by ERR2221296.contigs.RAST.CDS.1212 or ERR2221296.contigs.RAST.CDS.2299. Rhea 16612; KEGG R00190; MetaNetX MNXR95482.
- Guanine + 5-Phospho-alpha-D-ribose 1-diphosphate → GMP + Diphosphate in the cytoplasm. Guanine Phosphoribosyltransferase (EC 2.4.2.22, 2.4.2.7, 2.4.2.8), encoded by ERR2221296.contigs.RAST.CDS.887 or ERR2221296.contigs.RAST.CDS.416. Rhea 25427; KEGG R01229; MetaNetX MNXR100409.
- Hypoxanthine + 5-Phospho-alpha-D-ribose 1-diphosphate → IMP + Diphosphate in the cytoplasm. Hypoxanthine Phosphoribosyltransferase (Hypoxanthine) (EC 2.4.2.8), encoded by ERR2221296.contigs.RAST.CDS.887 or ERR2221296.contigs.RAST.CDS.416. Rhea 17976; KEGG R01132; MetaNetX MNXR100752.
- 5-Phospho-alpha-D-ribose 1-diphosphate + uracil → Diphosphate + UMP in the cytoplasm. uracil phosphoribosyltransferase (EC 2.4.2.9), encoded by (ERR2221296.contigs.RAST.CDS.1242 or ERR2221296.contigs.RAST.CDS.907) and ERR2221296.contigs.RAST.CDS.907. KEGG R00966; MetaNetX MNXR105142.

Genes: ERR2221296.contigs.RAST.CDS.1212, ERR2221296.contigs.RAST.CDS.2299, ERR2221296.contigs.RAST.CDS.887, ERR2221296.contigs.RAST.CDS.416, ERR2221296.contigs.RAST.CDS.1242, ERR2221296.contigs.RAST.CDS.907